Pathway: Caprolactam degradation - Gamma proteobacterium HdN1
KEGG pathway gpb00930
Organism: Gamma proteobacterium HdN1 (Prokaryotes > Bacteria > other Gammaproteobacteria > unclassified Gammaproteobacteria)
Derived from the reference map by orthology, which does not show that the pathway is active here.
Class: Metabolism > Xenobiotics biodegradation and metabolism

Reactions
* 5-Carboxy-2-pentenoyl-CoA => (3S)-3-Hydroxyadipyl-CoA. 5-Carboxy-2-pentenoyl-CoA + H2O <=> (3S)-3-Hydroxyadipyl-CoA (R06942, EC 4.2.1.17). Catalysed by 3-hydroxyacyl-CoA dehydrogenase / enoyl-CoA hydratase / 3-hydroxybutyryl-CoA epimerase: HDN1F_30400; 3-hydroxyacyl-CoA dehydrogenase / enoyl-CoA hydratase / 3-hydroxybutyryl-CoA epimerase / enoyl-CoA isomerase: fadB (HDN1F_10070).
* (3S)-3-Hydroxyadipyl-CoA => 3-Oxoadipyl-CoA. (3S)-3-Hydroxyadipyl-CoA + NAD+ <=> 3-Oxoadipyl-CoA + NADH + H+ (R06941, EC 1.1.1.35). Catalysed by 3-hydroxyacyl-CoA dehydrogenase / enoyl-CoA hydratase / 3-hydroxybutyryl-CoA epimerase: HDN1F_30400; 3-hydroxyacyl-CoA dehydrogenase / enoyl-CoA hydratase / 3-hydroxybutyryl-CoA epimerase / enoyl-CoA isomerase: fadB.
* Cyclohexane => Cyclohexanol. Cyclohexane + Oxygen + NADH + H+ <=> Cyclohexanol + NAD+ + H2O (R06945, EC 1.14.15.3). Catalysed by alkane 1-monooxygenase: alkM (HDN1F_04190).
